CTP biosynthesis via salvage pathway in Serilophus lunatus

Class: Pyrimidine metabolism. Proteins placed by automatic annotation (unreviewed entries).

Sub-pathway: CTP from cytidine
Step 1 of 3: uridine/cytidine kinase (EC 2.7.1.48). Genes: Uckl1_1 (SERLUN_R02996, A0A7L1DB58)
  uridine + ATP = UMP + ADP + H(+) [RHEA:16825]
  cytidine + ATP = CMP + ADP + H(+) [RHEA:24674]
Step 1 of 3: uridine/cytidine kinase (EC 2.7.1.48). Genes: Uck1 (SERLUN_R10417, A0A7L1CMW0), Uck2 (SERLUN_R09509, A0A7L1DFI1)
  cytidine + ATP = CMP + ADP + H(+) [RHEA:24674]
  uridine + ATP = UMP + ADP + H(+) [RHEA:16825]
